Valine, leucine and isoleucine degradation - Streptomyces broussonetiae
KEGG pathway sbro00280
Organism: Streptomyces broussonetiae (Prokaryotes > Bacteria > Actinomycetota > Streptomyces)
The steps and any description are KEGG's general ones. This genome's genes are matched to them by orthology.
Only part of this genome's gene assignments is listed here.
Class: Metabolism > Amino acid metabolism

Leucine degradation, leucine => acetoacetate + acetyl-CoA (module M00036, partly present):
1) L-Leucine <=> 4-Methyl-2-oxopentanoate. L-Leucine + 2-Oxoglutarate <=> 4-Methyl-2-oxopentanoate + L-Glutamate (R01090, EC 2.6.1.42). Catalysed by branched-chain amino acid aminotransferase: GQF42_10315, GQF42_30345, GQF42_41555.
2) 4-Methyl-2-oxopentanoate + Enzyme N6-(lipoyl)lysine => [Dihydrolipoyllysine-residue (2-methylpropanoyl)transferase] S-(3-methylbutanoyl)dihydrolipoyllysine. 4-Methyl-2-oxopentanoate + Thiamin diphosphate <=> 3-Methyl-1-hydroxybutyl-ThPP + CO2 (R07601, EC 1.2.4.4). Catalysed by 2-oxoisovalerate dehydrogenase E1 component subunit alpha: pdhA (GQF42_23175), pdhA (GQF42_23250); 2-oxoisovalerate dehydrogenase E1 component subunit beta: GQF42_23180, GQF42_23255. Then: 3-Methyl-1-hydroxybutyl-ThPP + Enzyme N6-(lipoyl)lysine <=> [Dihydrolipoyllysine-residue (2-methylpropanoyl)transferase] S-(3-methylbutanoyl)dihydrolipoyllysine + Thiamin diphosphate (R07602, EC 1.2.4.4). Catalysed by 2-oxoisovalerate dehydrogenase E1 component subunit alpha: pdhA; 2-oxoisovalerate dehydrogenase E1 component subunit beta: GQF42_23180, GQF42_23255.
3) [Dihydrolipoyllysine-residue (2-methylpropanoyl)transferase] S-(3-methylbutanoyl)dihydrolipoyllysine => 3-Methylbutanoyl-CoA + Enzyme N6-(dihydrolipoyl)lysine. 3-Methylbutanoyl-CoA + Enzyme N6-(dihydrolipoyl)lysine <=> CoA + [Dihydrolipoyllysine-residue (2-methylpropanoyl)transferase] S-(3-methylbutanoyl)dihydrolipoyllysine (R04097, EC 2.3.1.168). Catalysed by 2-oxoisovalerate dehydrogenase E2 component (dihydrolipoyl transacylase): GQF42_23185, GQF42_23260.
4) Enzyme N6-(dihydrolipoyl)lysine => Enzyme N6-(lipoyl)lysine. Enzyme N6-(dihydrolipoyl)lysine + NAD+ <=> Enzyme N6-(lipoyl)lysine + NADH + H+ (R07618, EC 1.8.1.4). Catalysed by dihydrolipoyl dehydrogenase: lpdA (GQF42_13900), lpdA (GQF42_41665).
5) From the product of step 3: 3-Methylbutanoyl-CoA => 3-Methylcrotonyl-CoA. 3-Methylbutanoyl-CoA + FAD <=> 3-Methylcrotonyl-CoA + FADH2 (R04095, EC 1.3.8.7). Catalysed by acyl-CoA dehydrogenase: GQF42_04270, GQF42_04275, GQF42_08050, GQF42_11170, GQF42_32415, GQF42_36770.
6) 3-Methylcrotonyl-CoA => 3-Methylglutaconyl-CoA. Reaction R04138.
7) 3-Methylglutaconyl-CoA <=> (S)-3-Hydroxy-3-methylglutaryl-CoA. Reaction R02085.
8) (S)-3-Hydroxy-3-methylglutaryl-CoA => Acetoacetate. (S)-3-Hydroxy-3-methylglutaryl-CoA <=> Acetyl-CoA + Acetoacetate (R01360, EC 4.1.3.4). Catalysed by hydroxymethylglutaryl-CoA lyase: GQF42_17575.

Propanoyl-CoA metabolism, propanoyl-CoA => succinyl-CoA (module M00741, partly present):
1) Propanoyl-CoA => (S)-Methylmalonyl-CoA. ATP + Propanoyl-CoA + HCO3- <=> ADP + Orthophosphate + (S)-Methylmalonyl-CoA (R01859, EC 6.4.1.3). Catalysed by acetyl-CoA/propionyl-CoA/long-chain acyl-CoA carboxylase, biotin carboxylase, biotin carboxyl carrier protein: GQF42_27155; propionyl-CoA/long-chain acyl-CoA carboxylase carboxyl transferase subunit: GQF42_27175; acyl-CoA carboxylase epsilon subunit: GQF42_27170.
2) (S)-Methylmalonyl-CoA <=> (R)-Methylmalonyl-CoA. (R)-Methylmalonyl-CoA <=> (S)-Methylmalonyl-CoA (R02765, EC 5.1.99.1). Catalysed by methylmalonyl-CoA/ethylmalonyl-CoA epimerase: mce (GQF42_29545).
3) (R)-Methylmalonyl-CoA <=> Succinyl-CoA. Reaction R00833.

Further reactions:
  3-Methyl-2-oxobutanoic acid + Thiamin diphosphate => 2-Methyl-1-hydroxypropyl-ThPP. 3-Methyl-2-oxobutanoic acid + Thiamin diphosphate <=> 2-Methyl-1-hydroxypropyl-ThPP + CO2 (R07599, EC 1.2.4.4). Catalysed by 2-oxoisovalerate dehydrogenase E1 component subunit alpha: pdhA; 2-oxoisovalerate dehydrogenase E1 component subunit beta: GQF42_23180, GQF42_23255.
  2-Methyl-1-hydroxypropyl-ThPP + Enzyme N6-(lipoyl)lysine <=> [Dihydrolipoyllysine-residue (2-methylpropanoyl)transferase] S-(2-methylpropanoyl)dihydrolipoyllysine + Thiamin diphosphate (R07600, EC 1.2.4.4). Catalysed by 2-oxoisovalerate dehydrogenase E1 component subunit alpha: pdhA; 2-oxoisovalerate dehydrogenase E1 component subunit beta: GQF42_23180, GQF42_23255.
  (S)-3-Methyl-2-oxopentanoic acid + Thiamin diphosphate => 2-Methyl-1-hydroxybutyl-ThPP. (S)-3-Methyl-2-oxopentanoic acid + Thiamin diphosphate <=> 2-Methyl-1-hydroxybutyl-ThPP + CO2 (R07603, EC 1.2.4.4). Catalysed by 2-oxoisovalerate dehydrogenase E1 component subunit alpha: pdhA; 2-oxoisovalerate dehydrogenase E1 component subunit beta: GQF42_23180, GQF42_23255.
  Enzyme N6-(lipoyl)lysine + 2-Methyl-1-hydroxybutyl-ThPP => [Dihydrolipoyllysine-residue (2-methylpropanoyl)transferase] S-(2-methylbutanoyl)dihydrolipoyllysine + Thiamin diphosphate. 2-Methyl-1-hydroxybutyl-ThPP + Enzyme N6-(lipoyl)lysine <=> [Dihydrolipoyllysine-residue (2-methylpropanoyl)transferase] S-(2-methylbutanoyl)dihydrolipoyllysine + Thiamin diphosphate (R07604, EC 1.2.4.4). Catalysed by 2-oxoisovalerate dehydrogenase E1 component subunit alpha: pdhA; 2-oxoisovalerate dehydrogenase E1 component subunit beta: GQF42_23180, GQF42_23255.
  [Dihydrolipoyllysine-residue (2-methylpropanoyl)transferase] S-(2-methylbutanoyl)dihydrolipoyllysine => (S)-2-Methylbutanoyl-CoA + Enzyme N6-(dihydrolipoyl)lysine. (S)-2-Methylbutanoyl-CoA + Enzyme N6-(dihydrolipoyl)lysine <=> CoA + [Dihydrolipoyllysine-residue (2-methylpropanoyl)transferase] S-(2-methylbutanoyl)dihydrolipoyllysine (R03174, EC 2.3.1.168). Catalysed by 2-oxoisovalerate dehydrogenase E2 component (dihydrolipoyl transacylase): GQF42_23185, GQF42_23260.
  (S)-2-Methylbutanoyl-CoA => 2-Methylbut-2-enoyl-CoA. (S)-2-Methylbutanoyl-CoA + Acceptor <=> 2-Methylbut-2-enoyl-CoA + Reduced acceptor (R03172, EC 1.3.8.7). Catalysed by acyl-CoA dehydrogenase: GQF42_04270, GQF42_04275, GQF42_08050, GQF42_11170, GQF42_32415, GQF42_36770.
  2-Methylbut-2-enoyl-CoA => (2S,3S)-3-Hydroxy-2-methylbutanoyl-CoA. (2S,3S)-3-Hydroxy-2-methylbutanoyl-CoA <=> 2-Methylbut-2-enoyl-CoA + H2O (R04204, EC 4.2.1.17). Catalysed by enoyl-CoA hydratase: GQF42_29850; 3-hydroxyacyl-CoA dehydrogenase / enoyl-CoA hydratase / 3-hydroxybutyryl-CoA epimerase: GQF42_37475.
  (2S,3S)-3-Hydroxy-2-methylbutanoyl-CoA <=> 2-Methylacetoacetyl-CoA. (2S,3S)-3-Hydroxy-2-methylbutanoyl-CoA + NAD+ <=> 2-Methylacetoacetyl-CoA + NADH + H+ (R04203, EC 1.1.1.35). Catalysed by 3-hydroxyacyl-CoA dehydrogenase / enoyl-CoA hydratase / 3-hydroxybutyryl-CoA epimerase: GQF42_37475.
  2-Methylacetoacetyl-CoA => Propanoyl-CoA + Acetyl-CoA. Propanoyl-CoA + Acetyl-CoA <=> CoA + 2-Methylacetoacetyl-CoA (R00927, EC 2.3.1.16). Catalysed by acetyl-CoA acyltransferase: GQF42_13060, GQF42_14685, GQF42_09160, GQF42_14545, GQF42_32610.
  Acetyl-CoA <=> Acetoacetyl-CoA. 2 Acetyl-CoA <=> CoA + Acetoacetyl-CoA (R00238, EC 2.3.1.16, 2.3.1.9). Catalysed by acetyl-CoA C-acetyltransferase: GQF42_06195, GQF42_08025, GQF42_13060, GQF42_14685, GQF42_19120, GQF42_29550, GQF42_37470; acetyl-CoA acyltransferase: GQF42_13060, GQF42_14685, GQF42_09160, GQF42_14545, GQF42_32610.
  [Dihydrolipoyllysine-residue (2-methylpropanoyl)transferase] S-(2-methylpropanoyl)dihydrolipoyllysine => 2-Methylpropanoyl-CoA + Enzyme N6-(dihydrolipoyl)lysine. 2-Methylpropanoyl-CoA + Enzyme N6-(dihydrolipoyl)lysine <=> CoA + [Dihydrolipoyllysine-residue (2-methylpropanoyl)transferase] S-(2-methylpropanoyl)dihydrolipoyllysine (R02662, EC 2.3.1.168). Catalysed by 2-oxoisovalerate dehydrogenase E2 component (dihydrolipoyl transacylase): GQF42_23185, GQF42_23260.
  2-Methylpropanoyl-CoA => 2-Methylprop-2-enoyl-CoA. 2-Methylpropanoyl-CoA + Acceptor <=> 2-Methylprop-2-enoyl-CoA + Reduced acceptor (R02661, EC 1.3.8.7). Catalysed by acyl-CoA dehydrogenase: GQF42_04270, GQF42_04275, GQF42_08050, GQF42_11170, GQF42_32415, GQF42_36770.
  2-Methylprop-2-enoyl-CoA => (S)-3-Hydroxyisobutyryl-CoA. 2-Methylprop-2-enoyl-CoA + H2O <=> (S)-3-Hydroxyisobutyryl-CoA (R04224, EC 4.2.1.17). Catalysed by enoyl-CoA hydratase: GQF42_29850; 3-hydroxyacyl-CoA dehydrogenase / enoyl-CoA hydratase / 3-hydroxybutyryl-CoA epimerase: GQF42_37475.
  (S)-Methylmalonate semialdehyde => Methylmalonate. (S)-Methylmalonate semialdehyde + NAD+ + H2O <=> Methylmalonate + NADH + H+ (R03869, EC 1.2.1.3). Catalysed by aldehyde dehydrogenase (NAD+): GQF42_06015, GQF42_11265, GQF42_14605, GQF42_24630, GQF42_27110.
  Methylmalonate => (R)-Methylmalonyl-CoA. Methylmalonate + CoA + ATP <=> (R)-Methylmalonyl-CoA + AMP + Diphosphate (R03383, EC 6.2.1.-). Catalysed by malonyl-CoA/methylmalonyl-CoA synthetase: GQF42_15110.
  3-Methylcrotonyl-CoA <=> 3-Hydroxyisovaleryl-CoA. 3-Hydroxyisovaleryl-CoA <=> 3-Methylcrotonyl-CoA + H2O (R04137, EC 4.2.1.17). Catalysed by enoyl-CoA hydratase: GQF42_29850; 3-hydroxyacyl-CoA dehydrogenase / enoyl-CoA hydratase / 3-hydroxybutyryl-CoA epimerase: GQF42_37475.
  Acetoacetate <=> Acetoacetyl-CoA. Succinyl-CoA + Acetoacetate <=> Succinate + Acetoacetyl-CoA (R00410, EC 2.8.3.5). Catalysed by 3-oxoacid CoA-transferase subunit A: GQF42_37375, GQF42_42820.
  Acetoacetate => Acetoacetyl-CoA. ATP + Acetoacetate + CoA <=> AMP + Diphosphate + Acetoacetyl-CoA (R01357, EC 6.2.1.16). Catalysed by acetoacetyl-CoA synthetase: GQF42_33875.
  L-Valine <=> 3-Methyl-2-oxobutanoic acid. L-Valine + 2-Oxoglutarate <=> 3-Methyl-2-oxobutanoic acid + L-Glutamate (R01214, EC 2.6.1.42). Catalysed by branched-chain amino acid aminotransferase: GQF42_10315, GQF42_30345, GQF42_41555.
  L-Valine <=> 3-Methyl-2-oxobutanoic acid. L-Valine + H2O + NAD+ <=> 3-Methyl-2-oxobutanoic acid + Ammonia + NADH + H+ (R01434, EC 1.4.1.23). Catalysed by valine dehydrogenase (NAD+): GQF42_22000.
  2-Methyl-3-oxopropanoate => Propanoyl-CoA. 2-Methyl-3-oxopropanoate + CoA + NAD+ <=> Propanoyl-CoA + CO2 + NADH + H+ (R00922, EC 1.2.1.27). Catalysed by malonate-semialdehyde dehydrogenase (acetylating) / methylmalonate-semialdehyde dehydrogenase: mmsA (GQF42_17275).
  L-Isoleucine <=> (S)-3-Methyl-2-oxopentanoic acid. L-Isoleucine + 2-Oxoglutarate <=> (S)-3-Methyl-2-oxopentanoic acid + L-Glutamate (R02199, EC 2.6.1.42). Catalysed by branched-chain amino acid aminotransferase: GQF42_10315, GQF42_30345, GQF42_41555.
  L-3-Aminoisobutanoate <=> (S)-Methylmalonate semialdehyde. L-3-Aminoisobutanoate + 2-Oxoglutarate <=> (S)-Methylmalonate semialdehyde + L-Glutamate (R04188, EC 2.6.1.22). Catalysed by 4-aminobutyrate aminotransferase / (S)-3-amino-2-methylpropionate transaminase / 5-aminovalerate transaminase: gabT (GQF42_31025).
